Pathway: Circadian entrainment - Panthera uncia (snow leopard)
KEGG pathway puc04713
Organism: Panthera uncia (snow leopard) (Eukaryotes > Animals > Mammals > Carnivora)
The steps and any description are KEGG's general ones. This genome's genes are matched to them by orthology.
Class: Organismal Systems > Environmental adaptation

Circadian entrainment is a fundamental property by which the period of the internal biological clock is entrained by recurring exogenous signals, such that the organism's endocrine and behavioral rhythms are synchronized to environmental cues. In mammals, a master clock is located in the suprachiasmatic nuclei (SCN) of the hypothalamus and may synchronize circadian oscillators in peripheral tissues. Light signal is the dominant synchronizer for master SCN clock. Downstream from the retina, glutamate and PACAP are released and trigger the activation of signal transduction cascades, including CamKII and nNOS activity, cAMP- and cGMP-dependent protein kinases, and mitogen-activated protein kinase (MAPK). Of non-photic entrainment, important phase shifting capabilities have been found for melatonin, which inhibits light-induced phase shifts through inhibition of adenylate cyclase (AC). Multiple entrainment pathways converge into CREB regulation. In turn, phosphorylated CREB activates clock gene expression.

Interactions and regulation (reference wiring, genes placed by orthology)
- Key: -> activation, -| inhibition, => induced expression, =| repressed expression, --- binding, -+- dissociation, ..> indirect effect, -/- lost interaction, ... state change.
- ITPR1/ITPR3 is linked to NOS1 and CALML4 group (CALML4, CALM1, CALML6, CALM3, CALM2, 125918569 [CALM], 125918572 [CALM], 125923752 [CALM], 125931555 [CALM]) via Calcium cation
- CALML4 group -> CAMK2D group (CAMK2D, CAMK2B, CAMK2G, CAMK2A)
- CAMK2D group -> NOS1 (phosphorylation)
- CAMK2D group -> MAPK1/MAPK3 (indirect effect)
- NOS1 is linked to MAPK1/MAPK3 and RASD1 via Nitric oxide
- NOS1 --- 125925954 [NOS1AP]
- 125925954 [NOS1AP] --- RASD1
- RASD1 -> GNAI3 group (GNAI3, GNAI2, GNAI1, GNB1, GNB2, GNB4, GNB5, GNG2, GNG3, GNG4, GNG5, GNG7, GNG8, GNG10, GNG11, GNG12, GNG14, GNG13, GNGT1, GNGT2, 125915952 [GNAO], 125917979 [GNB3], 125917990 [GNB3], 125909421 [GNG3])
- GNAI3 group -> MAPK1/MAPK3 (indirect effect)
- MAPK1/MAPK3 -> RPS6KA5 (phosphorylation)
- RPS6KA5 -> CREB1 (phosphorylation)
- CREB1 => PER2 group (PER2, PER3, 125918322 [PER1], 125918334 [PER1]); FOS
- RYR1/RYR2/RYR3 is linked to NOS1 and CALML4 group via Calcium cation
- L-Glutamate is linked to GRIA1 group (GRIA1, GRIA2, GRIA4, 125931944 [GRIA3]) and GRIN1/GRIN2C (relation type not given)
- GRIN1/GRIN2C is linked to NOS1 and CALML4 group via Calcium cation
- GRIN1/GRIN2C -> CACNA1I/125928443 [CACNA1H] (indirect effect)
- CACNA1I/125928443 [CACNA1H] is linked to NOS1 and CALML4 group via Calcium cation
- GRIA1 group -> GRIN1/GRIN2C (indirect effect)
- GRIN1/GRIN2C -> CACNA1C (indirect effect)
- CACNA1C is linked to CALML4 group and NOS1 via Calcium cation
- NOS1 is linked to GUCY1A1/GUCY1A2/GUCY1B1 via Nitric oxide
- GUCY1A1/GUCY1A2/GUCY1B1 is linked to PRKG1/PRKG2 via 3',5'-Cyclic GMP
- PRKG1/PRKG2 -> CREB1 (indirect effect)
- ADCYAP1 -> ADCYAP1R1
- ADCYAP1R1 -> GNAS group (GNAS, GNB1, GNB2, GNB4, GNB5, GNG2, GNG3, GNG4, GNG5, GNG7, GNG8, GNG10, GNG11, GNG12, GNG14, GNG13, GNGT1, GNGT2, 125917302 [GNAS], 125918189 [GNAS], 125917979 [GNB3], 125917990 [GNB3], 125909421 [GNG3])
- GNAS group -> ADCY1 group (ADCY1, ADCY2, ADCY3, ADCY4, ADCY5, ADCY6, ADCY7, ADCY8, ADCY9, ADCY10, 125938268 [ADCY10])
- ADCY1 group is linked to PRKACB/PRKACA via 3',5'-Cyclic AMP
- PRKACB/PRKACA -> CREB1 (phosphorylation)
- PRKACB/PRKACA -> RPS6KA5 (indirect effect)
- ADCYAP1R1 -> GNAS/125917302 [GNAS]/125918189 [GNAS]
- GNAS/125917302 [GNAS]/125918189 [GNAS] -> ADCY1 group
- GNAS/125917302 [GNAS]/125918189 [GNAS] -+- GNB1 group (GNB1, GNB2, GNB4, GNB5, GNG2, GNG3, GNG4, GNG5, GNG7, GNG8, GNG10, GNG11, GNG12, GNG14, GNG13, GNGT1, GNGT2, 125917979 [GNB3], 125917990 [GNB3], 125909421 [GNG3])
- GNB1 group -> MAPK1/MAPK3 (indirect effect)
- RASD1 -| GNB1 group; PRKACB/PRKACA (indirect effect)
- Melatonin is linked to MTNR1B and MTNR1A (relation type not given)
- MTNR1B -> GNAI2 group (GNAI3, GNAI2, GNAI1, GNB1, GNB2, GNB4, GNB5, GNG2, GNG3, GNG4, GNG5, GNG7, GNG8, GNG10, GNG11, GNG12, GNG14, GNG13, GNGT1, GNGT2, 125917979 [GNB3], 125917990 [GNB3], 125909421 [GNG3]); GNAQ group (GNAQ, GNB1, GNB2, GNB4, GNB5, GNG2, GNG3, GNG4, GNG5, GNG7, GNG8, GNG10, GNG11, GNG12, GNG14, GNG13, GNGT1, GNGT2, 125917979 [GNB3], 125917990 [GNB3], 125909421 [GNG3])
- GNAI2 group -| ADCY1 group
- GNAQ group -> PLCB2 group (PLCB2, PLCB3, PLCB1, PLCB4)
- PLCB2 group is linked to PRKCA/PRKCB/PRKCG via Diacylglycerol
- MTNR1A -> GNAI2 group
- GNAI2 group -> KCNJ3 group (KCNJ3, KCNJ6, KCNJ9, KCNJ5)

Genes
- CALML4 (125908913): calmodulin-like protein 4 isoform X1 [K02183]
- CALM1 (125909257): calmodulin-1 [K02183]
- CALML6 (125913213): calmodulin-like protein 6 [K02183]
- CALM3 (125915330): calmodulin-3 isoform X1 [K02183]
- 125918569: calmodulin-like [K02183]
- 125918572: calmodulin-like protein 3 [K02183]
- 125923752: calmodulin-like [K02183]
- 125931555: calmodulin-alpha-like [K02183]
- CALM2 (125936234): calmodulin-2 isoform X1 [K02183]
- PER2 (125911012): LOW QUALITY PROTEIN: period circadian protein homolog 2 [K02633]
- PRKCA (125927372): protein kinase C alpha type [K02677; EC 2.7.11.13]
- MTNR1A (125923453): melatonin receptor type 1A [K04285]
- MTNR1B (125938333): melatonin receptor type 1B [K04286]
- PRKACB (125912461): cAMP-dependent protein kinase catalytic subunit beta isoform X1 [K04345; EC 2.7.11.11]
- PRKACA (125929088): cAMP-dependent protein kinase catalytic subunit alpha isoform X1 [K04345; EC 2.7.11.11]
- GNG12 (125912522): guanine nucleotide-binding protein G(I)/G(S)/G(O) subunit gamma-12 [K04347]
- GNG14 (125929030): putative guanine nucleotide-binding protein G(I)/G(S)/G(O) subunit gamma-14 [K04347]
- MAPK1 (125914884): mitogen-activated protein kinase 1 isoform X1 [K04371; EC 2.7.11.24]
- MAPK3 (125928028): mitogen-activated protein kinase 3 isoform X1 [K04371; EC 2.7.11.24]
- FOS (125909334): protein c-Fos [K04379]
- RPS6KA5 (125909254): ribosomal protein S6 kinase alpha-5 isoform X1 [K04445; EC 2.7.11.1]
- CAMK2D (125923042): calcium/calmodulin-dependent protein kinase type II subunit delta isoform X1 [K04515; EC 2.7.11.17]
- CAMK2B (125929736): calcium/calmodulin-dependent protein kinase type II subunit beta isoform X1 [K04515; EC 2.7.11.17]
- CAMK2G (125933297): calcium/calmodulin-dependent protein kinase type II subunit gamma isoform X1 [K04515; EC 2.7.11.17]
- CAMK2A (125934558): calcium/calmodulin-dependent protein kinase type II subunit alpha isoform X1 [K04515; EC 2.7.11.17]
- 125915952: uncharacterized protein LOC125915952 isoform X1 [K04534]
- GNB1 (125913218): guanine nucleotide-binding protein G(I)/G(S)/G(T) subunit beta-1 [K04536]
- GNB2 (125928229): guanine nucleotide-binding protein G(I)/G(S)/G(T) subunit beta-2 [K04537]
- GNB4 (125921860): guanine nucleotide-binding protein subunit beta-4 [K04538]
- GNB5 (125910003): guanine nucleotide-binding protein subunit beta-5 [K04539]
- 125909421: guanine nucleotide-binding protein G(I)/G(S)/G(O) subunit gamma-3 [K04540]
- GNG3 (125932224): guanine nucleotide-binding protein G(I)/G(S)/G(O) subunit gamma-3 [K04540]
- GNG4 (125932581): guanine nucleotide-binding protein G(I)/G(S)/G(O) subunit gamma-4 [K04541]
- GNG5 (125912456): guanine nucleotide-binding protein G(I)/G(S)/G(O) subunit gamma-5 [K04542]
- GNG7 (125930530): guanine nucleotide-binding protein G(I)/G(S)/G(O) subunit gamma-7 [K04543]
- GNG8 (125915333): guanine nucleotide-binding protein G(I)/G(S)/G(O) subunit gamma-8 [K04544]
- GNG10 (125927025): guanine nucleotide-binding protein G(I)/G(S)/G(O) subunit gamma-10 [K04545]
- GNG11 (125929909): guanine nucleotide-binding protein G(I)/G(S)/G(O) subunit gamma-11 [K04546]
- GNG13 (125928420): guanine nucleotide-binding protein G(I)/G(S)/G(O) subunit gamma-13 [K04547]
- GNGT1 (125929908): guanine nucleotide-binding protein G(T) subunit gamma-T1 [K04548]
- GNGT2 (125926444): guanine nucleotide-binding protein G(I)/G(S)/G(O) subunit gamma-T2 [K04549]
- ADCYAP1R1 (125930032): pituitary adenylate cyclase-activating polypeptide type I receptor [K04587]
- GNAI3 (125912291): guanine nucleotide-binding protein G(i) subunit alpha-3 [K04630]
- GNAI2 (125929389): guanine nucleotide-binding protein G(i) subunit alpha-2 [K04630]
- GNAI1 (125929845): guanine nucleotide-binding protein G(i) subunit alpha-1 [K04630]
- 125917302: neuroendocrine secretory protein 55 [K04632]
- 125918189: neuroendocrine secretory protein 55 [K04632]
- GNAS (125936451): guanine nucleotide-binding protein G(s) subunit alpha isoforms XLas isoform X1 [K04632]
- GNAQ (125925154): guanine nucleotide-binding protein G(q) subunit alpha isoform X1 [K04634]
- CACNA1C (125920056): voltage-dependent calcium channel L type alpha-1C [K04850]
- 125928443: voltage-dependent calcium channel T type alpha-1H [K04855]
- CACNA1I (125919635): voltage-dependent calcium channel T type alpha-1I [K04856]
- ITPR1 (125929585): inositol 1,4,5-trisphosphate receptor type 1 isoform X1 [K04958]
- ITPR3 (125938355): inositol 1,4,5-trisphosphate receptor type 3 [K04960]
- RYR1 (125916168): LOW QUALITY PROTEIN: ryanodine receptor 1 [K04961]
- RYR2 (125933228): ryanodine receptor 2 [K04962]
- RYR3 (125908838): ryanodine receptor 3 [K04963]
- KCNJ3 (125911615): potassium inwardly-rectifying channel subfamily J member 3 [K04997]
- KCNJ5 (125938976): potassium inwardly-rectifying channel subfamily J member 5 [K04999]
- KCNJ6 (125920733): potassium inwardly-rectifying channel subfamily J member 6 [K05000]
- KCNJ9 (125925612): potassium inwardly-rectifying channel subfamily J member 9 [K05002]
- GRIA1 (125934518): glutamate receptor 1 [K05197]
- GRIA2 (125923148): glutamate receptor 2 [K05198]
- 125931944: glutamate receptor 3 [K05199]
- GRIA4 (125910453): glutamate receptor 4 [K05200]
- GRIN1 (125923684): glutamate receptor ionotropic, NMDA 1 [K05208]
- GRIN2C (125926396): glutamate receptor ionotropic, NMDA 2C [K05211]
- ADCYAP1 (125914421): pituitary adenylate cyclase-activating polypeptide [K05262]
- PLCB2 (125909840): 1-phosphatidylinositol 4,5-bisphosphate phosphodiesterase beta-2 isoform X1 [K05858; EC 3.1.4.11]
- PLCB3 (125931611): 1-phosphatidylinositol 4,5-bisphosphate phosphodiesterase beta-3 isoform X1 [K05858; EC 3.1.4.11]
- PLCB1 (125935985): 1-phosphatidylinositol 4,5-bisphosphate phosphodiesterase beta-1 [K05858; EC 3.1.4.11]
- PLCB4 (125936809): 1-phosphatidylinositol 4,5-bisphosphate phosphodiesterase beta-4 isoform X1 [K05858; EC 3.1.4.11]
- CREB1 (125911260): cyclic AMP-responsive element-binding protein 1 isoform X1 [K05870]
- PRKG1 (125933180): cGMP-dependent protein kinase 1 isoform X1 [K07376; EC 2.7.11.12]
- 125917979: guanine nucleotide-binding protein G(I)/G(S)/G(T) subunit beta-3 [K07825]
- 125917990: guanine nucleotide-binding protein G(I)/G(S)/G(T) subunit beta-3 [K07825]
- GNG2 (125909505): guanine nucleotide-binding protein G(I)/G(S)/G(O) subunit gamma-2 [K07826]
- RASD1 (125927557): RAS, dexamethasone-induced Ras-related protein 1 [K07843]
- ADCY1 (125930396): adenylate cyclase type 1 [K08041; EC 4.6.1.1]
- ADCY2 (125934726): adenylate cyclase type 2 isoform X1 [K08042; EC 4.6.1.1]
- ADCY3 (125937626): adenylate cyclase type 3 isoform X1 [K08043; EC 4.6.1.1]
- ADCY4 (125909634): adenylate cyclase type 4 isoform X1 [K08044; EC 4.6.1.1]
- ADCY5 (125921018): adenylate cyclase type 5 [K08045; EC 4.6.1.1]
- ADCY6 (125919005): adenylate cyclase type 6 isoform X1 [K08046; EC 4.6.1.1]
- ADCY7 (125915408): adenylate cyclase type 7 isoform X1 [K08047; EC 4.6.1.1]
- ADCY8 (125924401): adenylate cyclase type 8 [K08048; EC 4.6.1.1]
- ADCY9 (125926198): adenylate cyclase type 9 [K08049; EC 4.6.1.1]
- ADCY10 (125925887): adenylate cyclase type 10 isoform X1 [K11265; EC 4.6.1.1]
- 125938268: LOW QUALITY PROTEIN: adenylate cyclase type 10-like [K11265; EC 4.6.1.1]
- GUCY1A1 (125923766): guanylate cyclase soluble subunit alpha-1 [K12318; EC 4.6.1.2]
- GUCY1A2 (125929792): guanylate cyclase soluble subunit alpha-2 [K12318; EC 4.6.1.2]
- GUCY1B1 (125923768): guanylate cyclase soluble subunit beta-1 [K12319; EC 4.6.1.2]
- NOS1 (125914124): nitric oxide synthase, brain [K13240; EC 1.14.13.39]
- 125925954: carboxyl-terminal PDZ ligand of neuronal nitric oxide synthase protein-like isoform X1 [K16513]
- PRKG2 (125922860): cGMP-dependent protein kinase 2 [K19477; EC 2.7.11.12]
- PRKCB (125927972): protein kinase C beta type isoform X1 [K19662; EC 2.7.11.13]
- PRKCG (125915497): protein kinase C gamma type isoform X1 [K19663; EC 2.7.11.13]
- 125918322: LOW QUALITY PROTEIN: period circadian protein homolog 1-like [K21944]
- 125918334: LOW QUALITY PROTEIN: period circadian protein homolog 1-like [K21944]
- PER3 (125913156): LOW QUALITY PROTEIN: period circadian protein homolog 3 [K21945]
